Ubiquinone and other terpenoid-quinone biosynthesis in Streptococcus gallolyticus subsp gallolyticus ATCC BAA 2069
Subsystem of AGORA2 Streptococcus gallolyticus subsp gallolyticus ATCC BAA 2069, a genome-scale metabolic model of Streptococcus gallolyticus subsp gallolyticus ATCC BAA 2069, version 2.01. It holds 10 reactions and 1 gene.

1. 2-octaprenyl-6-methoxyphenol hydroxylase (anaerobic) (OMPHHX3), EC 1.14.13.-
   2-Octaprenyl-6-methoxyphenol + 2 ATP + 3 H2O + NAD+ → 2-Octaprenyl-6-methoxy-1,4-benzoquinol + 2 ADP + 3 H+ + NADH + 2 phosphate  (cytosol)

2. 2-Octaprenyl-6-methoxy-benzoquinol methylase (OMBZLM), EC 2.1.1.201
   2-Octaprenyl-6-methoxy-1,4-benzoquinol + S-Adenosyl-L-methionine → 2-Octaprenyl-3-methyl-6-methoxy- 1,4-benzoquinol + S-Adenosyl-L-homocysteine + H+  (cytosol)

3. 2-Octaprenyl-3-methyl-6-methoxy-1,4-benzoquinol hydroxylase (anaerobic) (OMMBLHX3), EC 1.14.13.-
   2-Octaprenyl-3-methyl-6-methoxy- 1,4-benzoquinol + 2 ATP + 3 H2O + NAD+ → 2-Octaprenyl-3-methyl-5-hydroxy-6-methoxy-1,4-benzoquinol + 2 ADP + 3 H+ + NADH + 2 phosphate  (cytosol)

4. 3-Dimethylubiquinonol 3-methyltransferase (DMQMT), EC 2.1.1.64
   2-Octaprenyl-3-methyl-5-hydroxy-6-methoxy-1,4-benzoquinol + S-Adenosyl-L-methionine → S-Adenosyl-L-homocysteine + H+ + Ubiquinol-8  (cytosol)

5. S-adenosylmethione:2-demthylmenaquinone methyltransferase (menaquinone 7), reversed (AMMQT7rev), EC 2.1.1.163
   S-Adenosyl-L-homocysteine + H+ + Menaquinone 7 → 2-Demethylmenaquinone 7 + S-Adenosyl-L-methionine  (cytosol)

6. 1,4-dihydroxy-2-naphthoate polyprenyltransferase (DHNAOT7), EC 2.5.1.74
   2-Demethylmenaquinone 7 + CO2 + NADH + Diphosphate → 1,4-Dihydroxy-2-naphthoate + all-trans-Heptaprenyl diphosphate + NAD+  (cytosol)

7. 1,4-dihydroxy-2-naphthoate octaprenyltransferase (DHNAOT4), EC 2.5.1.74
   1,4-Dihydroxy-2-naphthoate + H+ + all-trans-Octaprenyl diphosphate → 2-Demethylmenaquinol 8 + CO2 + Diphosphate  (cytosol)

8. S-adenosylmethione:2-demthylmenaquinole methyltransferase (menaquinone 8) (AMMQLT8), EC 2.1.1.163
   2-Demethylmenaquinol 8 + S-Adenosyl-L-methionine → S-Adenosyl-L-homocysteine + H+ + Menaquinol 8  (cytosol)

9. Octaprenyl-hydroxybenzoate decarboxylase (OPHBDC), EC 4.1.1.-
   3-Octaprenyl-4-hydroxybenzoate + H+ → 2-Octaprenylphenol + CO2  (cytosol)
   Genes: 990317.3.1636_6.peg

10. 2-Octaprenylphenol hydroxylase (anaerobic) (OPHHX3)
   2-Octaprenylphenol + 2 ATP + 3 H2O + NAD+ → 2-Octaprenyl-6-hydroxyphenol + 2 ADP + 3 H+ + NADH + 2 phosphate  (cytosol)